Type III secretion system in Succinivibrio dextrinosolvens ASCUSBF53

Genome GCF_016747875.1 (Gammaproteobacteria); 17 of 37 orthologous groups present.

- FlgN, Flagellar biosynthesis/type III secretory pathway chaperone FlgN (COG3418): JKJ12_RS11305 (WP_202108314.1, 161 aa)
- MltE, Lytic murein transglycosylase or regulatory protein (may contain LysM/invasin domain), includes type III secretion system proteins IagB/IpgF/YsaH (COG0741): JKJ12_RS00060 (WP_078928295.1, 328 aa), JKJ12_RS04645 (WP_202108904.1, 216 aa), JKJ12_RS09200 (WP_202108073.1, 754 aa), JKJ12_RS11895 (WP_202109242.1, 187 aa)
- LcrH, Type III secretion system chaperone LcrH/SycD/CesD/SicA/SscA/SscB, contains TPR repeats (COG6021): JKJ12_RS04525 (WP_202108887.1, 176 aa)
- SctD, Type III secretion system inner ring protein YscD/PrgH/EscD/HrpQ, SctD family (COG6011): JKJ12_RS04550 (WP_202108891.1, 499 aa)
- SctE, Type III secretion system needle tip translocon YopB/SipB/EspD/SseC/AopB, SctE family (COG5613): JKJ12_RS04530 (WP_202108888.1, 356 aa)
- SctJ, Type III secretion system inner ring protein YscJ/PrgK/MxiJ/HrcJ, SctJ family (COG4669): JKJ12_RS04625 (WP_078928161.1, 259 aa)
- SctL, Flagellar biosynthesis/Type III secretion system stator protein FliH/YscL/OrgB/HrpE, SctL family (COG1317): JKJ12_RS04635 (WP_202108903.1, 197 aa), JKJ12_RS08505 (WP_202107990.1, 473 aa)
- SctN, Flagellar biosynthesis/Type III secretion system ATPase FliI/YscN/InvC/EscN, SctN family (COG1157): JKJ12_RS04640 (WP_031491579.1, 438 aa), JKJ12_RS08500 (WP_078928072.1, 476 aa)
- SctO, Type III secretion system central stalk protein YscO/InvI, SctO family (COG6015): JKJ12_RS04490 (WP_037972398.1, 158 aa)
- SctQ, Flagellar biosynthesis/Type III secretion system protein FliN/YscQ/SpaO/HrcQ, SctQ family (COG1886): JKJ12_RS04710 (WP_202108917.1, 338 aa), JKJ12_RS08470 (WP_202107988.1, 135 aa)
- SctR, Type III secretion system protein YscR/SpaP/EscR/HrcR, SctR family (COG4790): JKJ12_RS04715 (WP_078928181.1, 217 aa)
- SctS, Type III secretion system protein YscS/SpaQ/EscS/HrcS, SctS family (COG4794): JKJ12_RS04445 (WP_078928123.1, 87 aa)
- SctT, Type III secretion system protein YscT/SpaR/EscT/HrcT, SctT family (COG4791): JKJ12_RS04450 (WP_202108876.1, 269 aa)
- SctV, Type III secretion system gate protein YscV/InvA/EscV/HrcV, SctV family (COG4789): JKJ12_RS04520 (WP_202108886.1, 698 aa)
- SctW, Type III secretion system gate keeper YopN/LcrE/InvE/HrpJ, SctW family (COG6017): JKJ12_RS04500 (WP_202108883.1, 371 aa)
- YlqH, Type III secretion system substrate exporter, FlhB-like (COG2257): JKJ12_RS04850 (WP_081826020.1, 143 aa)
- YscB, Type III secretion system pore protein YscB, YscB/CesT family (COG6020): JKJ12_RS02765 (WP_031490507.1, 152 aa), JKJ12_RS03455 (WP_202108748.1, 151 aa), JKJ12_RS04590 (WP_202108897.1, 124 aa), JKJ12_RS04595 (WP_202108898.1, 142 aa), JKJ12_RS04655 (WP_202108906.1, 132 aa), JKJ12_RS04660 (WP_202108907.1, 139 aa), JKJ12_RS04680 (WP_202108911.1, 216 aa), JKJ12_RS04740 (WP_031492982.1, 156 aa), JKJ12_RS04905 (WP_202108949.1, 242 aa), JKJ12_RS04930 (WP_202108954.1, 165 aa), JKJ12_RS04940 (WP_202108956.1, 166 aa), JKJ12_RS08320 (WP_202107966.1, 149 aa), JKJ12_RS08575 (WP_202108001.1, 143 aa), JKJ12_RS09485 (WP_202108109.1, 150 aa)
Not found in this genome: LcrQ (COG6030), SctA (COG6009), SctB (COG6010), SctF (COG6012), SctG (COG3126), SctI (COG6013), SctK (COG6014), SctP (COG6016), SctU (COG4792), SycN (COG6023), TyeA (COG6024), YopE (COG6025), YopH (COG5599), YopM (COG4886), YopP (COG6026), YopR (COG6028), YopT (COG6029), YscE (COG6019), YscG (COG6018), YscX (COG6022)
